Organism: Triticum dicoccoides
Source: MapMan bin assignment (PLAZA 5.0)

Ammonium transporter (2):
- LOC119325275 (ammonium transporter 1 member 2)
- TRIDC6AG034910

Ammonium transporter (12):
LOC119269471, LOC119272382, LOC119281794, LOC119287519, LOC119297998, LOC119306237, LOC119348511, TRIDC1AG043870, TRIDC3AG054760, TRIDC3BG056860, TRIDC3BG061350, TRIDC5BG077550

MapMan bin: Solute transport > channels > AMT family
Identifier: 24.3.4
Parent bin: Solute transport > channels
Child terms with annotated genes: Solute transport > channels > AMT family > ammonium transporter (AMT1) (2); Solute transport > channels > AMT family > ammonium transporter (AMT2/3) (12)
